Exchange and demand reactions in unclassified Veillonella (metagenomic species pangenome msp_1799)
Subsystem of Gut microbiome atlas model msp_1799, a genome-scale metabolic model of unclassified Veillonella (metagenomic species pangenome msp_1799). It holds 124 reactions.

Boundary reactions, boundary, both ways: Cl-; Cu2+; Mg; Ca2+; H2O; Fe2+; fe3; L-Alanine; L-Arginine; L-Asparagine; L-Aspartate; L-Cysteine; L-Glutamate; L-Glutamine; L-Histidine; L-Isoleucine; L-Leucine; L-Lysine; L-Methionine; L-Phenylalanine; L-Threonine; L-Tryptophan; L-Tyrosine; L-Valine; Glycine; L-Proline; Mn2+; Co2+; Folate; H+; Zn2+; L-Serine.

Boundary reactions, boundary, closed by default: Sulfate; Nitrite; O2; BIOT; Cytidine; Cytosine; D-Alanine; Deoxyguanosine; Deoxyinosine; Deoxyuridine; D-Serine; Glycerol; GSH; Guanine; Homocysteine; L-Inositol; Ornithine; PPi; XAN; 5'-Deoxyadenosine; Calomide; Cbl; Cys-Gly; Glycolaldehyde; Methanol; N-Acetyl-D-glucosamine; PM; Putrescine; Spermidine; Thiamin; Oxidized glutathione; Adenine; Nicotinamide; D-Glutamate; N-Acetyl-D-mannosamine; Siroheme; Menaquinone 7; 2-Demethylmenaquinone 8; Menaquinone 8; Ubiquinone-8; ABEE; Neu5Ac; Nicotinamide ribonucleotide; 1,2-Diacyl-sn-glycerol dioctadecanoyl; L-Fucose; Arabinan; Linolenate; Amylose; Linoleate; H2O2.

Boundary reactions, boundary, leaves the system: NH3; Biomass; D-Lactate; Ethanol; Formate; L-Lactate; Propionate; CO2; Acetate; Succinate; (S,S)-2,3-Butanediol; H2S; Acetaldehyde; Acetoacetate; Fumarate; indol; Isovaleric acid; NO.

Boundary reactions, boundary, enters the system: Phosphate; D-Glucose; Adenosine; AMP; Deoxyadenosine; D-Ribose; Heme; HYXN; Inosine; LACT; L-Arabinose; Niacin; Pyridoxal; Riboflavin; Sucrose; Thyminose; Uracil; Uridine; Nitrate; PAN; D-Fructose; beta D-Galactose; Starch; Sulfite.